# Acad11
Organism: Mus musculus (translated from human by orthology)
Identifier: A0A0R4J0I6

Regulation collected from pathway and interaction resources:
Ar (Androgen receptor) regulates transcription of Acad11 [HTRIdb; PMID 20610535]
Foxp3 (Forkhead box protein P3) regulates transcription of Acad11 [HTRIdb; PMID 20554955]
Hif1a (Hypoxia-inducible factor 1-alpha) regulates transcription of Acad11 [HTRIdb; PMID 19828020]
Binding partners, no direction known: Cd2bp2 [HINT, HuRI, IntAct; PMID 33961781, 35271311, 32296183]